Vancomycin resistance - Caenibius sp. WL
KEGG pathway caen01502
Organism: Caenibius sp. WL (Prokaryotes > Bacteria > Alphaproteobacteria > Caenibius)
Projected from a reference pathway through KEGG orthologs, so not all of it need apply to this organism.
Only part of this genome's gene assignments is listed here.
Class: Human Diseases > Drug resistance: antimicrobial

Vancomycin (VCM) is a glycopeptide antibiotic agent that inhibits the synthesis of peptidolgycan in the production of bacterial cell walls. It is active in most Gram-positive bacteria and acts by binding to the D-Ala-D-Ala C-terminus of pentapeptide, thus blocking the addition of subunits to the peptidoglycan backbone. The resistance to VCM was first described among enterococci in the late 1980s in Europe. Subsequently, vancomycin-resistant enteococci (VRE) have been observed in many countries. The genes encoding resistance are carried on plasmids that can tranfer themselves from cell to cell and on tranponsons that can jump from plamids to the chromosome. Up to now, at least six resistance operon types are characterized, namely VanA, VanB, VanC, VanD, VanE and VanG. The VanA and VanB operons are detected on plasmids or in the chromosome, whereas the rest are found in the chromosome. In addition, Streptomyces, which is non-pathogenic, non-glycopeptide-producing actinomycete, also shows high-level resistance to VCM. In Streptomyces, novel genes (vanK and vanJ) are characterized with no counterparts found in the resistance clusters of pathogenic bacteria. The expression of vancomycin resistance pathway is induced by the VanS-VanR two component system, and D-Ala-D-Lac or D-Ala-D-Ser dipsipeptides are formed in place of D-Ala-D-Ala dipeptide. Thus, VCM cannot bind to pentadepsipeptide[D-Lac] or pentadepsipeptide[D-Ser]. The D-Ala-D-Lac variation shows high levels of resistance to VCM, especially in VanA type, wheras the D-Ala-D-Ser variation shows low levels of resistance. The modified pepidoglycan can interact with cross-linking enzymes (PBPs), thus cell wall is successfully formed.

Genes
- mraY (K5X80_15150): phospho-N-acetylmuramoyl-pentapeptide-transferase [K01000; EC 2.7.8.13]
- alr (K5X80_10325): alanine racemase [K01775; EC 5.1.1.1]
- K5X80_15120: D-alanine--D-alanine ligase [K01921; EC 6.3.2.4]
- K5X80_15155: UDP-N-acetylmuramoyl-tripeptide--D-alanyl-D-alanine ligase [K01929; EC 6.3.2.10]
- murG (K5X80_15135): undecaprenyldiphospho-muramoylpentapeptide beta-N-acetylglucosaminyltransferase [K02563; EC 2.4.1.227]
